Pathway: Alanine, aspartate and glutamate metabolism - Anser brachyrhynchus (Pink-footed goose)
KEGG pathway abrc00250
Organism: Anser brachyrhynchus (Pink-footed goose)
Derived from the reference map by orthology, which does not show that the pathway is active here.
Only part of this genome's gene assignments is listed here.
Class: Metabolism > Amino acid metabolism

[Reactions]
- L-Glutamate => 4-Aminobutanoate. L-Glutamate <=> 4-Aminobutanoate + CO2 (R00261, EC 4.1.1.15). Catalysed by glutamate decarboxylase: GAD2 (308191159), GAD1 (308198497).
- L-Glutamate <=> Ammonia + 2-Oxoglutarate. L-Glutamate + NAD+ + H2O <=> 2-Oxoglutarate + Ammonia + NADH + H+ (R00243, EC 1.4.1.3). Catalysed by glutamate dehydrogenase (NAD(P)+): GLUD1 (308197441).
- L-Glutamate <=> Ammonia + 2-Oxoglutarate. L-Glutamate + NADP+ + H2O <=> 2-Oxoglutarate + Ammonia + NADPH + H+ (R00248, EC 1.4.1.3). Catalysed by glutamate dehydrogenase (NAD(P)+): GLUD1.
- L-Glutamine => Ammonia + L-Glutamate. L-Glutamine + H2O <=> L-Glutamate + Ammonia (R00256, EC 6.3.5.5). Catalysed by carbamoyl-phosphate synthase / aspartate carbamoyltransferase / dihydroorotase: CAD (308191639).
- L-Glutamine => Carbamoyl phosphate. 2 ATP + L-Glutamine + HCO3- + H2O <=> 2 ADP + Orthophosphate + L-Glutamate + Carbamoyl phosphate (R00575, EC 6.3.5.5). Catalysed by carbamoyl-phosphate synthase / aspartate carbamoyltransferase / dihydroorotase: CAD.
- L-Aspartate <=> Oxaloacetate. L-Aspartate + 2-Oxoglutarate <=> Oxaloacetate + L-Glutamate (R00355, EC 2.6.1.1). Catalysed by aspartate aminotransferase, mitochondrial: GOT2 (308176626).
- L-Asparagine => L-Aspartate. L-Asparagine + H2O <=> L-Aspartate + Ammonia (R00485, EC 3.5.1.1). Catalysed by L-asparaginase / beta-aspartyl-peptidase: ASRGL1 (308191565).
- L-Aspartate => N6-(1,2-Dicarboxyethyl)-AMP. GTP + IMP + L-Aspartate <=> GDP + Orthophosphate + N6-(1,2-Dicarboxyethyl)-AMP (R01135, EC 6.3.4.4). Catalysed by adenylosuccinate synthase: ADSS2 (308192804), ADSS1 (308196782).
- L-Aspartate => N-Carbamoyl-L-aspartate. Carbamoyl phosphate + L-Aspartate <=> Orthophosphate + N-Carbamoyl-L-aspartate (R01397, EC 2.1.3.2). Catalysed by carbamoyl-phosphate synthase / aspartate carbamoyltransferase / dihydroorotase: CAD.
- L-Aspartate => N-(L-Arginino)succinate. ATP + L-Citrulline + L-Aspartate <=> AMP + Diphosphate + N-(L-Arginino)succinate (R01954, EC 6.3.4.5). Catalysed by argininosuccinate synthase: ASS1 (308180500).
- N-Acetylaspartylglutamate => N-Acetyl-L-aspartate. N-Acetylaspartylglutamate + H2O <=> N-Acetyl-L-aspartate + L-Glutamate (R10687, EC 3.4.17.21). Catalysed by glutamate carboxypeptidase II (folate hydrolase 1): LOC308182588 (308182588).
- N-Acetylaspartylglutamylglutamate => N-Acetylaspartylglutamate. N-Acetylaspartylglutamylglutamate + H2O <=> N-Acetylaspartylglutamate + L-Glutamate (R10688, EC 3.4.17.21). Catalysed by glutamate carboxypeptidase II (folate hydrolase 1): LOC308182588.
